Various types of N-glycan biosynthesis - Thermothelomyces thermophilus
KEGG pathway mtm00513
Organism: Thermothelomyces thermophilus (Eukaryotes > Fungi > Ascomycetes > Sordariomycetes)
Projected from a reference pathway through KEGG orthologs, so not all of it need apply to this organism.
Class: Metabolism > Glycan biosynthesis and metabolism

## N-glycan biosynthesis, high-mannose type (module M00074, partly present)
1) (Glc)2 (GlcNAc)2 (Man)9 (Asn)1 => (Glc)1 (GlcNAc)2 (Man)9 (Asn)1. H2O + G00171 <=> D-Glucose + G00010 (R05980, EC 3.2.1.207). Catalysed by mannosyl-oligosaccharide alpha-1,3-glucosidase: MYCTH_2301053.
2) (Glc)1 (GlcNAc)2 (Man)9 (Asn)1 => (GlcNAc)2 (Man)9 (Asn)1. H2O + G00010 <=> D-Glucose + G00011 (R05981, EC 3.2.1.207). Catalysed by mannosyl-oligosaccharide alpha-1,3-glucosidase: MYCTH_2301053.
3) (GlcNAc)2 (Man)9 (Asn)1 => (GlcNAc)2 (Man)8 (Asn)1. H2O + G00011 <=> D-Mannose + G10694 (R06722, EC 3.2.1.209). Catalysed by endoplasmic reticulum Man9GlcNAc2 1,2-alpha-mannosidase: MYCTH_2294863.
4) (GlcNAc)2 (Man)8 (Asn)1 => (GlcNAc)2 (Man)5 (Asn)1. G10694 + 3 H2O <=> G00012 + 3 D-Mannose (R12479, EC 3.2.1.113). Catalysed by mannosyl-oligosaccharide alpha-1,2-mannosidase: MYCTH_2310830, MYCTH_2296171, MYCTH_2139585, MYCTH_2308771, MYCTH_2301771, MYCTH_2313159.
5) (GlcNAc)2 (Man)5 (Asn)1 => (GlcNAc)2 (Man)9 (Asn)1. GDP-D-mannose + G10694 <=> GDP + G01813 (R08599, EC 2.4.1.232). Catalysed by alpha 1,6-mannosyltransferase: MYCTH_2297411, MYCTH_60177.

## Further reactions
  (Glc)3 (GlcNAc)2 (Man)9 (PP-Dol)1 + Protein asparagine => Dolichyl diphosphate + (Glc)3 (GlcNAc)2 (Man)9 (Asn)1. Protein asparagine + G00008 <=> Dolichyl diphosphate + G00009 (R05976, EC 2.4.99.18). Catalysed by dolichyl-diphosphooligosaccharide---protein glycosyltransferase subunit 4: MYCTH_2316572; dolichyl-diphosphooligosaccharide---protein glycosyltransferase: MYCTH_2088816; dolichyl-diphosphooligosaccharide---protein glycosyltransferase subunit 1 (ribophorin I): MYCTH_2295750; dolichyl-diphosphooligosaccharide---protein glycosyltransferase subunit 2 (ribophorin II): MYCTH_2294104; dolichyl-diphosphooligosaccharide---protein glycosyltransferase subunit 3/6: MYCTH_2307463; dolichyl-diphosphooligosaccharide---protein glycosyltransferase subunit DDOST/WBP1: MYCTH_2297768.
  UDP-N-acetyl-D-glucosamine + N-Acetyl-D-glucosaminyldiphosphodolichol <=> UDP + N,N'-Chitobiosyldiphosphodolichol (R05970, EC 2.4.1.141). Catalysed by beta-1,4-N-acetylglucosaminyltransferase: MYCTH_2307423; beta-1,4-N-acetylglucosaminyltransferase: MYCTH_2311677.
  GDP-D-mannose + N,N'-Chitobiosyldiphosphodolichol <=> GDP + G00003 (R05972, EC 2.4.1.142). Catalysed by beta-1,4-mannosyltransferase: MYCTH_2298352.
  GDP-D-mannose + G00003 <=> GDP + G00004 (R05973, EC 2.4.1.132). Catalysed by alpha-1,3/alpha-1,6-mannosyltransferase: MYCTH_2311469.
  G00005 + GDP-D-mannose <=> G10526 + GDP (R06127, EC 2.4.1.131). Catalysed by alpha-1,2-mannosyltransferase: MYCTH_2312819.
  G10526 + GDP-D-mannose <=> G00006 + GDP (R06128, EC 2.4.1.131). Catalysed by alpha-1,2-mannosyltransferase: MYCTH_2312819.
  GDP-D-mannose + G00004 <=> GDP + G00005 (R06238, EC 2.4.1.257). Catalysed by alpha-1,3/alpha-1,6-mannosyltransferase: MYCTH_2311469.
  Dolichyl phosphate D-mannose + G00006 <=> Dolichyl phosphate + G10595 (R06258, EC 2.4.1.258). Catalysed by alpha-1,3-mannosyltransferase: MYCTH_2310419.
  Dolichyl phosphate D-mannose + G10596 <=> Dolichyl phosphate + G10597 (R06260, EC 2.4.1.260). Catalysed by alpha-1,6-mannosyltransferase: MYCTH_2295836.
  Dolichyl phosphate D-mannose + G10597 <=> Dolichyl phosphate + G00007 (R06261, EC 2.4.1.261). Catalysed by alpha-1,2-mannosyltransferase: MYCTH_2310660.

## Interactions and regulation (reference wiring, genes placed by orthology)
  Key: -> activation, -| inhibition, => induced expression, =| repressed expression, --- binding, -+- dissociation, ..> indirect effect, -/- lost interaction, ... state change.
  MYCTH_2294863 [MAN1B] is linked to MYCTH_2310830 [MAN1A_C] group (MYCTH_2310830 [MAN1A_C], MYCTH_2296171 [MAN1A_C], MYCTH_2139585 [MAN1A_C], MYCTH_2308771 [MAN1A_C], MYCTH_2301771 [MAN1A_C], MYCTH_2313159 [MAN1A_C]) (relation type not given)

## Other genes on the map
  MYCTH_2106248: glycosyltransferase family 62 protein [K05529; EC 2.4.1.232]
  MYCTH_2296368: glycosyltransferase family 34 protein [K05531; EC 2.4.1.-]
  MYCTH_2312753: glycosyltransferase family 34 protein [K05532; EC 2.4.1.-]
  MYCTH_2298723: glycosyltransferase family 62 protein [K05533; EC 2.4.1.-]
  MYCTH_97899: glycosyltransferase family 32 protein [K05534; EC 2.4.1.-]
  MYCTH_2308692: glycosyltransferase family 71 protein [K05535; EC 2.4.1.-]
  MYCTH_2294755: glycoside hydrolase family 20 protein [K12373; EC 3.2.1.52]
